One subsystem of 16bestgem Pylaiella littoralis, a genome-scale metabolic model of Pylaiella littoralis: 4 reactions and 17 genes.

- L-selenocystathionine + H2O -> seleno-L-homocysteine + pyruvate + ammonium in the cytosol. Selenocystathionine L-homocysteine-lyase (deaminating), encoded by (P_littoralis_Contig256_47_6) or (P_littoralis_Contig303_30_2) or (P_littoralis_Contig72_59_1) or (P_littoralis_Contig624_28_1) or (P_littoralis_Contig196_36_1) or (P_littoralis_Contig1455_3_1) or (P_littoralis_Contig10_220_3).
- seleno-L-homocysteine + 5-methyltetrahydropteroyl tri-L-glutamate -> L-selenomethionine + tetrahydropteroyl tri-L-glutamate in the cytosol. RXN-12730, encoded by P_littoralis_Contig69_12_1.
- L-serine + acetyl-CoA -> O-acetyl-L-serine + CoA in the cytosol. serine O-acetyltransferase, encoded by (P_littoralis_Contig153_42_1) or (P_littoralis_Contig68_67_4) or (P_littoralis_Contig23_17_3) or (P_littoralis_Contig125_46_1).
- O-acetyl-L-serine + hydrogen selenide -> L-selenocysteine + acetate + H+ in the cytosol. O3-Acetyl-L-serine acetate-lyase (adding hydrogen sulfide), encoded by (P_littoralis_Contig819_6_2) or (P_littoralis_Contig625_53_4) or (P_littoralis_Contig72_86_1) or (P_littoralis_Contig212_12_1) or (P_littoralis_Contig34_155_4).

Genes: P_littoralis_Contig819_6_2, P_littoralis_Contig625_53_4, P_littoralis_Contig72_86_1, P_littoralis_Contig212_12_1, P_littoralis_Contig34_155_4, P_littoralis_Contig256_47_6, P_littoralis_Contig303_30_2, P_littoralis_Contig72_59_1, P_littoralis_Contig624_28_1, P_littoralis_Contig196_36_1, P_littoralis_Contig1455_3_1, P_littoralis_Contig10_220_3, P_littoralis_Contig69_12_1, P_littoralis_Contig153_42_1, P_littoralis_Contig68_67_4, P_littoralis_Contig23_17_3, P_littoralis_Contig125_46_1

Subsystem: seleno-amino acid biosynthesis (plants)